Carnitine metabolism in Halomonas aestuarii

Class: Amine and polyamine metabolism. Proteins placed by automatic annotation (unreviewed entries).

Member: carnitine 3-dehydrogenase (EC 1.1.1.108). Genes: BOX17_07490 (A0A1J0VFM2)
  carnitine + NAD(+) = 3-dehydrocarnitine + NADH + H(+) [RHEA:19265]
